One subsystem of Gemmobacter-aquarius (paromita98/RECONSTRUCTION-OF-GENOME-SCALE-METABOLIC-MODEL), a genome-scale metabolic model of Paragemmobacter aquarius: 15 reactions and 10 genes.

reaction | equation | compartment | EC | gene rule | PMID
(S)-malate:NAD+ oxidoreductase | NAD + L-Malate ⇌ H+ + NADH + Oxaloacetate | cytosol | 1.1.1.37 | NZ_CP028918_1_2715142_2716008 | -
(S)-malate hydro-lyase (fumarate-forming) | L-Malate ⇌ H2O + Fumarate | cytosol | 4.2.1.2 | NZ_CP028918_1_2397657_2399033 | -
fumarate reductase | Fumarate + Menaquinol 8 → Succinate + Menaquinone 8 | cytosol | 1.3.5.1 | NZ_CP028918_1_2706923_2706237 | -
Succinate:CoA ligase (ADP-forming) | ATP + CoA + Succinate ⇌ Phosphate + ADP + Succinyl-CoA | cytosol | 6.2.1.5 | (NZ_CP028918_1_2717133_2718323 or NZ_CP028918_1_3345120_3346265) and (NZ_CP028918_1_2719524_2720243 or NZ_CP028918_1_299156_299824 or NZ_CP028918_1_3346304_3347182) | -
2-oxoglutarate synthase | H+ + CO2 + Succinyl-CoA + 2 Reducedferredoxin ⇌ 2-Oxoglutarate + CoA + 2 Oxidizedferredoxin | cytosol | 1.2.7.3, 1.2.7.9 | - | -
pyruvate ferredoxin oxidoreductase | H+ + CO2 + Acetyl-CoA + 2 Reducedferredoxin ⇌ Pyruvate + CoA + 2 Oxidizedferredoxin | cytosol | 1.2.7.1, 1.2.7.2 | - | -
Pyruvate:carbon-dioxide ligase (ADP-forming) | Pyruvate + ATP + H2CO3 → Phosphate + H+ + ADP + Oxaloacetate | cytosol | 6.4.1.1 | NZ_CP028918_1_889833_886393 | -
PDH2 | 2 H+ + Pyruvate + CoA + FMN → CO2 + Acetyl-CoA + FMNH2 | cytosol | 1.2.7.1, 1.2.7.2 | - | -
2-oxobutanoate:ferredoxin 2-oxidoreductase (CoA-propionylating) | CoA + 2-Oxobutyrate + 2 Oxidizedferredoxin → H+ + CO2 + Propionyl-CoA + 2 Reducedferredoxin | cytosol | 1.2.7.1, 1.2.7.2 | - | -
fumarate reductase complex (i.e. FRD, involved in anaerobic respiration, repressed in aerobic respiration) | Succinate + Ubiquinone-8 → Fumarate + Ubiquinol-8 | cytosol | 1.3.5.1 | NZ_CP028918_1_2706923_2706237 or NZ_CP028918_1_2709538_2707760 | -
fumarate reductase | Fumarate + 2-Demethylmenaquinol 8 → Succinate + 2-Demethylmenaquinone 8 | cytosol | 1.3.5.1 | NZ_CP028918_1_2706923_2706237 | -
Succinic dehydrogenase | Succinate + Ubiquinone-6 → Fumarate + Ubiquinol-6 | cytosol | 1.3.5.1 | NZ_CP028918_1_2706923_2706237 or NZ_CP028918_1_2709538_2707760 | -
succinate dehydrogenase (menaquinol 7:0 proton) | Fumarate [cytosol] + mql7 [extracellular space] ⇌ Succinate [cytosol] + Menaquinone 7 [extracellular space] | several | 1.3.5.1 | NZ_CP028918_1_2706923_2706237 | -
succinate dehydrogenase (methylmenaquinol 7: 0proton) | Fumarate [cytosol] + methymenaquinol 7 [extracellular space] → Succinate [cytosol] + methylmenaquinone 7 [extracellular space] | several | 1.3.5.1 | NZ_CP028918_1_2706923_2706237 | -
Itaconate:CoA ligase (ADP-forming) | H+ + ATP + CoA + Itaconate ⇌ Phosphate + ADP + Itaconyl-CoA | cytosol | 6.2.1.5 | (NZ_CP028918_1_2717133_2718323 or NZ_CP028918_1_3345120_3346265) and (NZ_CP028918_1_2719524_2720243 or NZ_CP028918_1_299156_299824 or NZ_CP028918_1_3346304_3347182) | -

Subsystem: incomplete reductive TCA cycle